EMBL GEMs Geothrix fermentans DSM 14018: TCA cycle
Organism: Geothrix fermentans DSM 14018
4 reactions and 6 genes.
The model file names no subsystems; reactions are grouped by the subsystem or pathway that their identifiers have in BiGG, VMH, KEGG or MetaCyc, so a group may be only a fragment of its pathway.

1. 2-oxoglutarate synthase (rev), EC 1.2.7.3
   2-Oxoglutarate + CoA + H+ + Oxidized ferredoxin -> CO2 + Succinyl-CoA + Reduced ferredoxin  (cytosol)
   Genes: WP_026853007.1 and WP_052571604.1

2. Pyruvate carboxylase, EC 6.4.1.1
   ATP + Bicarbonate + Pyruvate -> ADP + H+ + Oxaloacetate + Phosphate  (cytosol)
   Genes: WP_026853166.1 or WP_084512236.1

3. Pyruvate dehydrogenase (dihydrolipoamide dehydrogenase) reversible, EC 1.8.1.4
   NAD+ + Dihydrolipoamide -> H+ + NADH + Lipoamide  (cytosol)
   Genes: WP_026852720.1 or WP_026853575.1

4. Oxoglutarate dehydrogenase (lipoamide), EC 1.2.4.2
   2-Oxoglutarate + H+ + Lipoamide <-> CO2 + S Succinyldihydrolipoamide  (cytosol)